Membrane Lipid Metabolism in Mycoplasma collis ATCC 35278
Subsystem of EMBL GEMs Mycoplasma collis ATCC 35278, a genome-scale metabolic model of Mycoplasma collis ATCC 35278. It holds 3 reactions and 1 gene.
The model file names no subsystems; reactions are grouped by the subsystem or pathway that their identifiers have in BiGG, VMH, KEGG or MetaCyc, so a group may be only a fragment of its pathway.

reaction | equation | compartment | EC | gene rule | PMID
Acetyl-CoA C-acetyltransferase | 2 Acetyl-CoA <-> Acetoacetyl-CoA + CoA | cytosol | 2.3.1.9 | - | -
CDP-Diacylglycerol pyrophostatase (Ecoli) | H2O + 0.02 CDPdiacylglycerol (E coli) -> CMP + 2 H+ + 0.02 Phosphatidate (E.coli) | cytosol | - | - | -
CDP-Diacylglycerol synthetase (Ecoli) | CTP + H+ + 0.02 Phosphatidate (E.coli) <-> Diphosphate + 0.02 CDPdiacylglycerol (E coli) | cytosol | - | WP_051619008.1 | -